# Ribosome - Hymenobacter tibetensis
KEGG pathway htb03010
Organism: Hymenobacter tibetensis (Prokaryotes > Bacteria > Bacteroidota > Hymenobacter)
Derived from the reference map by orthology, which does not show that the pathway is active here.
Class: Genetic Information Processing > Translation

Genes
  rpsA (MTX78_16950): 30S ribosomal protein S1 [K02945]
  rpsB (MTX78_18840): 30S ribosomal protein S2 [K02967]
  rpsC (MTX78_19450): 30S ribosomal protein S3 [K02982]
  rpsD (MTX78_19350): 30S ribosomal protein S4 [K02986]
  rpsE (MTX78_19395): 30S ribosomal protein S5 [K02988]
  rpsF (MTX78_17260): 30S ribosomal protein S6 [K02990]
  rpsG (MTX78_19495): 30S ribosomal protein S7 [K02992]
  rpsH (MTX78_19410): 30S ribosomal protein S8 [K02994]
  rpsI (MTX78_18835): 30S ribosomal protein S9 [K02996]
  rpsJ (MTX78_19485): 30S ribosomal protein S10 [K02946]
  rpsK (MTX78_19355): 30S ribosomal protein S11 [K02948]
  rpsL (MTX78_19500): 30S ribosomal protein S12 [K02950]
  rpsM (MTX78_19360): 30S ribosomal protein S13 [K02952]
  rpsN (MTX78_19415): 30S ribosomal protein S14 [K02954]
  rpsO (MTX78_11135): 30S ribosomal protein S15 [K02956]
  MTX78_17855: 30S ribosomal protein S16 [K02959]
  rpsQ (MTX78_19435): 30S ribosomal protein S17 [K02961]
  rpsR (MTX78_17265): 30S ribosomal protein S18 [K02963]
  rpsS (MTX78_19460): 30S ribosomal protein S19 [K02965]
  rpsT (MTX78_04540): 30S ribosomal protein S20 [K02968]
  rpsU (MTX78_20035): 30S ribosomal protein S21 [K02970]
  rplA (MTX78_19530): 50S ribosomal protein L1 [K02863]
  rplB (MTX78_19465): 50S ribosomal protein L2 [K02886]
  rplC (MTX78_19480): 50S ribosomal protein L3 [K02906]
  rplD (MTX78_19475): 50S ribosomal protein L4 [K02926]
  rplE (MTX78_19420): 50S ribosomal protein L5 [K02931]
  rplF (MTX78_19405): 50S ribosomal protein L6 [K02933]
  rplL (MTX78_19520): 50S ribosomal protein L7/L12 [K02935]
  rplI (MTX78_17270): 50S ribosomal protein L9 [K02939]
  rplJ (MTX78_19525): 50S ribosomal protein L10 [K02864]
  rplK (MTX78_19535): 50S ribosomal protein L11 [K02867]
  rplM (MTX78_18830): 50S ribosomal protein L13 [K02871]
  rplN (MTX78_19430): 50S ribosomal protein L14 [K02874]
  rplO (MTX78_19385): 50S ribosomal protein L15 [K02876]
  rplP (MTX78_19445): 50S ribosomal protein L16 [K02878]
  rplQ (MTX78_19340): 50S ribosomal protein L17 [K02879]
  rplR (MTX78_19400): 50S ribosomal protein L18 [K02881]
  rplS (MTX78_17870): 50S ribosomal protein L19 [K02884]
  rplT (MTX78_10910): 50S ribosomal protein L20 [K02887]
  rplU (MTX78_22705): 50S ribosomal protein L21 [K02888]
  rplV (MTX78_19455): 50S ribosomal protein L22 [K02890]
  rplW (MTX78_19470): 50S ribosomal protein L23 [K02892]
  MTX78_19425: 50S ribosomal protein L24 [K02895]
  MTX78_04435: 50S ribosomal protein L25/general stress protein Ctc [K02897]
  rpmA (MTX78_22710): 50S ribosomal protein L27 [K02899]
  rpmB (MTX78_00785): 50S ribosomal protein L28 [K02902]
  rpmC (MTX78_19440): 50S ribosomal protein L29 [K02904]
  rpmD (MTX78_19390): 50S ribosomal protein L30 [K02907]
  MTX78_18540: type B 50S ribosomal protein L31 [K02909]
  rpmF (MTX78_09720): 50S ribosomal protein L32 [K02911]
  rpmG (MTX78_00795): 50S ribosomal protein L33 [K02913]
  rpmH (MTX78_02825): 50S ribosomal protein L34 [K02914]
  rpmI (MTX78_10905): 50S ribosomal protein L35 [K02916]
  rpmJ (MTX78_19365): 50S ribosomal protein L36 [K02919]
  MTX78_02870: 16S ribosomal RNA [K01977]
  MTX78_16360: 16S ribosomal RNA [K01977]
  MTX78_00330: 16S ribosomal RNA [K01977]
  MTX78_24695: 16S ribosomal RNA [K01977]
  MTX78_16345: 23S ribosomal RNA [K01980]
  MTX78_00345: 23S ribosomal RNA [K01980]
  MTX78_24690: 23S ribosomal RNA [K01980]
  MTX78_02885: 23S ribosomal RNA [K01980]
  rrf (MTX78_24685): 5S ribosomal RNA [K01985]
  rrf (MTX78_02890): 5S ribosomal RNA [K01985]
  rrf (MTX78_16340): 5S ribosomal RNA [K01985]
  rrf (MTX78_00350): 5S ribosomal RNA [K01985]
